A KEGG organism pathway
Organism: Burkholderia territorii (Prokaryotes > Bacteria > Betaproteobacteria > Burkholderia)
Derived from the reference map by orthology, which does not show that the pathway is active here.

Interactions and regulation (reference wiring, genes placed by orthology)
* Magnesium sulfate is linked to WS51_10435 [evgS] (relation type not given).
* Nicotinate is linked to WS51_10435 [evgS] (relation type not given).
* WS51_00715 [fimA] group (WS51_00715 [fimA], WS51_09640 [fimA], WS51_18665 [fimA], WS51_25335 [fimA], WS51_25350 [fimA]) is linked to Heparin (relation type not given).
* WS51_07125 [fhaB] is linked to Glycolipid (relation type not given).

Genes
* WS51_00715: hypothetical protein [K07345]
* WS51_09640: fimbrial protein [K07345]
* WS51_18665: fimbrial protein [K07345]
* WS51_25335: hypothetical protein [K07345]
* WS51_25350: fimbrial protein [K07345]
* WS51_00705: hypothetical protein [K07347]
* WS51_09630: fimbrial protein [K07347]
* WS51_22405: fimbrial protein [K07347]
* WS51_25340: fimbrial protein [K07347]
* WS51_25385: usher protein [K07347]
* WS51_10435: two-component system, NarL family, sensor histidine kinase EvgS [K07679; EC 2.7.13.3]
* WS51_07010: RND transporter [K12340]
* WS51_16980: channel protein TolC [K12340]
* WS51_07125: hemagglutinin [K15125]

The pathway described above: Pertussis - Burkholderia territorii
KEGG pathway btei05133
Class: Human Diseases > Infectious disease: bacterial

Pertussis, also known as whooping cough, is an acute respiratory infectious disease caused by a bacteria called Bordetella Pertussis. The characteristic symptoms are paroxysmal cough, inspiratory wheezing and post-tussive vomiting. Following the inhalation of respiratory secretions from an infected individual, bacteria enter the upper respiratory tract and adhere to epithelial cells. Several adhesion factors have been implicated: the filamentous hemagglutinin (FHA), fimbriae, and pertactin (Prn). Pertussis toxin (Ptx) and adenylate cyclase toxin (ACT) have been identified so far as major protein toxins of B. pertussis. PTX is a hexameric AB5-type exotoxin. Catalytic A subunit catalyzes the ADP-ribosylation of the Gi subunits of the heterotrimeric G protein, then inhibits multiple downstream pathways. ACT is able to penetrate the cytoplasmic membrane of host cells and becomes activated through the cleavage and the binding of calmodulin (CaM). Activated ACT converts ATP to cyclic AMP and subverts cellular signaling pathways.
